A KEGG organism pathway
Organism: Acidithiobacillus sulfuriphilus (Prokaryotes > Bacteria > other Pseudomonadota > Acidithiobacillus)
Projected from a reference pathway through KEGG orthologs, so not all of it need apply to this organism.
Only part of this genome's gene assignments is listed here.

Reaction sequence 1 (genes listed for only part of it)
Step 1: Phosphoenolpyruvate + D-Erythrose 4-phosphate => 2-Dehydro-3-deoxy-D-arabino-heptonate 7-phosphate. Reaction R01826.
Step 2: 2-Dehydro-3-deoxy-D-arabino-heptonate 7-phosphate => 3-Dehydroquinate. 2-Dehydro-3-deoxy-D-arabino-heptonate 7-phosphate <=> 3-Dehydroquinate + Orthophosphate (R03083, EC 4.2.3.4). Catalysed by 3-dehydroquinate synthase: aroB (EC580_008590).
Step 3: 3-Dehydroquinate <=> 3-Dehydroshikimate. 3-Dehydroquinate <=> 3-Dehydroshikimate + H2O (R03084, EC 4.2.1.10). Catalysed by 3-dehydroquinate dehydratase II: aroQ (EC580_002110).
Step 4: 3-Dehydroshikimate <=> Shikimate. Reaction R02413.
Step 5: Shikimate => Shikimate 3-phosphate. Reaction R02412.
Step 6: Shikimate 3-phosphate <=> 5-O-(1-Carboxyvinyl)-3-phosphoshikimate. Phosphoenolpyruvate + Shikimate 3-phosphate <=> Orthophosphate + 5-O-(1-Carboxyvinyl)-3-phosphoshikimate (R03460, EC 2.5.1.19). Catalysed by 3-phosphoshikimate 1-carboxyvinyltransferase: aroA (EC580_009490).
Step 7: 5-O-(1-Carboxyvinyl)-3-phosphoshikimate => Chorismate. 5-O-(1-Carboxyvinyl)-3-phosphoshikimate <=> Chorismate + Orthophosphate (R01714, EC 4.2.3.5). Catalysed by chorismate synthase: aroC (EC580_006210).

Reaction sequence 2 (genes listed for only part of it)
Step 1: Chorismate => Anthranilate. Chorismate + Ammonia <=> Anthranilate + Pyruvate + H2O (R00985, EC 4.1.3.27). Catalysed by anthranilate synthase component I: trpE (EC580_013195). Alternatively: Chorismate + L-Glutamine <=> Anthranilate + Pyruvate + L-Glutamate (R00986, EC 4.1.3.27). Catalysed by anthranilate synthase component I: trpE.
Step 2: Anthranilate <=> N-(5-Phospho-D-ribosyl)anthranilate. Reaction R01073.
Step 3: N-(5-Phospho-D-ribosyl)anthranilate <=> 1-(2-Carboxyphenylamino)-1-deoxy-D-ribulose 5-phosphate. Reaction R03509.
Step 4: 1-(2-Carboxyphenylamino)-1-deoxy-D-ribulose 5-phosphate <=> Indoleglycerol phosphate. Reaction R03508.
Step 5: Indoleglycerol phosphate <=> L-Tryptophan. L-Serine + Indoleglycerol phosphate <=> L-Tryptophan + D-Glyceraldehyde 3-phosphate + H2O (R02722, EC 4.2.1.20). Catalysed by tryptophan synthase alpha chain: trpA (EC580_007395).

Further reactions
* Chorismate <=> Prephenate (R01715, EC 5.4.99.5). Catalysed by chorismate mutase / prephenate dehydratase: pheA (EC580_009510).
* Prephenate => Phenylpyruvate. Prephenate <=> Phenylpyruvate + H2O + CO2 (R01373, EC 4.2.1.51). Catalysed by chorismate mutase / prephenate dehydratase: pheA.
* Phenylpyruvate <=> L-Phenylalanine. L-Phenylalanine + 2-Oxoglutarate <=> Phenylpyruvate + L-Glutamate (R00694, EC 2.6.1.9). Catalysed by histidinol-phosphate aminotransferase: hisC (EC580_001500), hisC (EC580_009505).
* 3-(4-Hydroxyphenyl)pyruvate <=> L-Tyrosine. L-Tyrosine + 2-Oxoglutarate <=> 3-(4-Hydroxyphenyl)pyruvate + L-Glutamate (R00734, EC 2.6.1.9). Catalysed by histidinol-phosphate aminotransferase: hisC.
* L-Arogenate => L-Phenylalanine. L-Arogenate <=> L-Phenylalanine + H2O + CO2 (R00691, EC 4.2.1.51). Catalysed by chorismate mutase / prephenate dehydratase: pheA.
* Chorismate => 3-Hydroxybenzoate. Chorismate <=> 3-Hydroxybenzoate + Pyruvate (R10597, EC 4.1.3.45). Catalysed by chorismate lyase / 3-hydroxybenzoate synthase: EC580_003055.
* Indoleglycerol phosphate <=> Indole. Indoleglycerol phosphate <=> Indole + D-Glyceraldehyde 3-phosphate (R02340, EC 4.2.1.20). Catalysed by tryptophan synthase alpha chain: trpA.
* Indole => L-Tryptophan. L-Serine + Indole <=> L-Tryptophan + H2O (R00674, EC 4.2.1.20). Catalysed by tryptophan synthase alpha chain: trpA.

The pathway described above: Phenylalanine, tyrosine and tryptophan biosynthesis - Acidithiobacillus sulfuriphilus
KEGG pathway asuu00400
Class: Metabolism > Amino acid metabolism

Modules complete in this genome
* Shikimate pathway, phosphoenolpyruvate + erythrose-4P => chorismate (M00022)
* Tryptophan biosynthesis, chorismate => tryptophan (M00023)
